Organism: Caballeronia cordobensis. Proteins placed by automatic annotation (unreviewed entries).

Sub-pathway: 4-methyl-5-(2-phosphoethyl)-thiazole from 5-(2-hydroxyethyl)-4-methylthiazole
Step 1 of 1: hydroxyethylthiazole kinase (EC 2.7.1.50). Genes: thiM (AWB70_01113, A0A158FN92)
  5-(2-hydroxyethyl)-4-methylthiazole + ATP = 4-methyl-5-(2-phosphooxyethyl)-thiazole + ADP + H(+) [RHEA:24212]

Sub-pathway: thiamine phosphate from 4-amino-2-methyl-5-diphosphomethylpyrimidine and 4-methyl-5-(2-phosphoethyl)-thiazole
Step 1 of 1: thiamine phosphate synthase (EC 2.5.1.3). Genes: thiE (AWB70_01112, A0A158FQ39)
  4-methyl-5-(2-phosphooxyethyl)-thiazole + 4-amino-2-methyl-5-(diphosphooxymethyl)pyrimidine + H(+) = thiamine phosphate + diphosphate [RHEA:22328]
  2-[(2R,5Z)-2-carboxy-4-methylthiazol-5(2H)-ylidene]ethyl phosphate + 4-amino-2-methyl-5-(diphosphooxymethyl)pyrimidine + 2 H(+) = thiamine phosphate + CO2 + diphosphate [RHEA:47844]
  2-(2-carboxy-4-methylthiazol-5-yl)ethyl phosphate + 4-amino-2-methyl-5-(diphosphooxymethyl)pyrimidine + 2 H(+) = thiamine phosphate + CO2 + diphosphate [RHEA:47848]
Step 1 of 1: thiamine phosphate synthase (EC 2.5.1.3). Genes: thiE (AWB70_06528, A0A158JFW8)
  2-(2-carboxy-4-methylthiazol-5-yl)ethyl phosphate + 4-amino-2-methyl-5-(diphosphooxymethyl)pyrimidine + 2 H(+) = thiamine phosphate + CO2 + diphosphate [RHEA:47848]
  2-[(2R,5Z)-2-carboxy-4-methylthiazol-5(2H)-ylidene]ethyl phosphate + 4-amino-2-methyl-5-(diphosphooxymethyl)pyrimidine + 2 H(+) = thiamine phosphate + CO2 + diphosphate [RHEA:47844]
  4-methyl-5-(2-phosphooxyethyl)-thiazole + 4-amino-2-methyl-5-(diphosphooxymethyl)pyrimidine + H(+) = thiamine phosphate + diphosphate [RHEA:22328]

Sub-pathway: thiamine diphosphate from thiamine phosphate
Step 1 of 1: thiamine-phosphate kinase (EC 2.7.4.16). Genes: thiL (AWB70_05800, A0A158J381)
  thiamine phosphate + ATP = thiamine diphosphate + ADP [RHEA:15913]

Not placed at a step:
Member: phosphomethylpyrimidine synthase (EC 4.1.99.17). Genes: thiC (AWB70_00851, A0A158FFM3)
  5-amino-1-(5-phospho-beta-D-ribosyl)imidazole + S-adenosyl-L-methionine = 4-amino-2-methyl-5-(phosphooxymethyl)pyrimidine + CO + 5'-deoxyadenosine + formate + L-methionine + 3 H(+) [RHEA:24840]
Member: thiazole synthase (EC 2.8.1.10). Genes: thiG (AWB70_06527, A0A158JF74)
  [ThiS sulfur-carrier protein]-C-terminal-Gly-aminoethanethioate + 2-iminoacetate + 1-deoxy-D-xylulose 5-phosphate = [ThiS sulfur-carrier protein]-C-terminal Gly-Gly + 2-[(2R,5Z)-2-carboxy-4-methylthiazol-5(2H)-ylidene]ethyl phosphate + 2 H2O + H(+) [RHEA:26297]
Other members. Genes: AWB70_01111 (A0A158FN70), AWB70_06339 (A0A158JCN5)

Pathway: thiamine diphosphate biosynthesis (cofactor biosynthesis) in Caballeronia cordobensis.
